IMP biosynthesis via salvage pathway in Planctomicrobium piriforme

Class: Purine metabolism. Proteins placed by automatic annotation (unreviewed entries).

Sub-pathway: IMP from hypoxanthine
Step 1 of 1: hypoxanthine phosphoribosyltransferase (EC 2.4.2.8). Genes: SAMN05421753_105223 (A0A1I3FFJ3)
  IMP + diphosphate = hypoxanthine + 5-phospho-alpha-D-ribose 1-diphosphate [RHEA:17973]
  GMP + diphosphate = guanine + 5-phospho-alpha-D-ribose 1-diphosphate [RHEA:25424]
